L-valine degradation I

Organism: Amaranthus hypochondriacus
Source: AhypochondriacusCyc enzyme list, placed on PMN pathways by enzyme name (computationally predicted pathway/genome database)

Steps:
1. L-valine + 2-oxoglutarate <=> L-glutamate + 3-methyl-2-oxobutanoate (EC 2.6.1.42; BRANCHED-CHAINAMINOTRANSFERVAL-RXN)
   no enzyme is linked to this step in the database
2. 3-methyl-2-oxobutanoate + coenzyme A + NAD+ => isobutanoyl-CoA + CO2 + NADH (EC 1.2.1.25; 1.2.1.25-RXN)
   no enzyme is linked to this step in the database
3. isobutanoyl-CoA + an oxidized electron-transfer flavoprotein + H+ => methylacrylyl-CoA + a reduced electron-transfer flavoprotein (EC 1.3.8.5; MEPROPCOA-FAD-RXN)
   no enzyme is linked to this step in the database
4. methylacrylyl-CoA + H2O => (S)-3-hydroxy-isobutanoyl-CoA (EC 4.2.1.17; METHYLACYLYLCOA-HYDROXY-RXN)
   no enzyme is linked to this step in the database
5. (S)-3-hydroxy-isobutanoyl-CoA + H2O => (S)-3-hydroxy-isobutanoate + H+ + coenzyme A (EC 3.1.2.4; 3-HYDROXYISOBUTYRYL-COA-HYDROLASE-RXN)
   enzyme: 3-hydroxyisobutyryl-CoA hydrolase, encoded by AH001147, AH018906, AH022324, AH020826, AH016220, AH014177
6. (S)-3-hydroxy-isobutanoate + NAD+ => H+ + NADH + (S)-methylmalonate-semialdehyde (EC 1.1.1.31; 3-HYDROXYISOBUTYRATE-DEHYDROGENASE-RXN)
   enzyme: 3-hydroxyisobutyrate dehydrogenase, encoded by AH021262
7. (S)-methylmalonate-semialdehyde + coenzyme A + NAD+ + H2O => propanoyl-CoA + hydrogen carbonate + NADH + H+ (EC 1.2.1.27; RXN-11213)
   enzyme: methylmalonate-semialdehyde dehydrogenase, encoded by AH000709
8. L-glutamate + (S)-methylmalonate-semialdehyde <=> 2-oxoglutarate + (S)-3-amino-2-methylpropanoate (EC 2.6.1.22; 2.6.1.22-RXN)
   no enzyme is linked to this step in the database
   follows step 6

Genes (8): AH001147, AH018906, AH022324, AH020826, AH016220, AH014177, AH021262, AH000709

Identifier: VALDEG-PWY
Pathway class: L-valine Degradation
Linked pathways: 3-methyl-2-oxobutanoate -> phosphopantothenate biosynthesis I
Evidence in the reference record: computational

Summary (from the reference record of this pathway):
In plants the branched-chain amino acids, leucine, isoleucine and valine, can be broken down. The end products of the catabolic pathways, acetyl-CoA, propionyl-CoA and acetoacetate, enter the TCA cycle to generate energy. The branched-chain amino acids promote their own degradations, but only during seed germination, senescence, or under sugar starvation. It suggests the degradation pathways provide alternative carbon sources for the plant during severe conditions. In addition, the branched-chain amino acids and their derived alpha-keto acids are cytotoxic. Thus the degradation pathways may be an important detoxification mechanism to prevent their build-up. Degradation of the three branched-chain amino acids shares the same enzymes for the initial steps. All the Arabidopsis enzymes for leucine degradation have been detected in mitochondria[PMID 14764908], suggesting a mitochondrial location of the pathway. A few later step enzymes for isoleucine and valine degradation were not detected in this organelle. Rather, they were found in peroxisomes. It is possible that the degradation of isoleucine and valine spans mitochondria and peroxisomes in Arabidopsis[PMID 14764908]. In some other plants including mung bean and sunflower, isolated peroxisomes can convert labeled branched-chain amino acids to propionyl- and acetyl-CoAs. It indicates peroxisomes could be the sole location of branched-chain amino acid degradation pathways in certain species[PMID 16666252, 16667190].
